CMP-3-deoxy-D-manno-octulosonate biosynthesis in Leptotrichia buccalis C-1013-b

Class: Nucleotide-sugar biosynthesis. Proteins placed by automatic annotation (unreviewed entries).

Sub-pathway: CMP-3-deoxy-D-manno-octulosonate from 3-deoxy-D-manno-octulosonate and CTP
Step 1 of 1: 3-deoxy-manno-octulosonate cytidylyltransferase (EC 2.7.7.38). Genes: kdsB (Lebu_2052, C7ND35)
  3-deoxy-alpha-D-manno-oct-2-ulosonate + CTP = CMP-3-deoxy-beta-D-manno-octulosonate + diphosphate [RHEA:23448]
